Pathway: Endocrine and other factor-regulated calcium reabsorption - Myotis myotis (greater mouse-eared bat)
KEGG pathway mmyo04961
Organism: Myotis myotis (greater mouse-eared bat) (Eukaryotes > Animals > Mammals > Chiroptera)
Projected from a reference pathway through KEGG orthologs, so not all of it need apply to this organism.
Class: Organismal Systems > Excretory system

## Interactions and regulation (reference wiring, genes placed by orthology)
- PTH1R activates GNAS/118663143 [GNAS].
- GNAS/118663143 [GNAS] activates ADCY6/ADCY9.
- ADCY6/ADCY9 activates 3',5'-Cyclic AMP.
- 3',5'-Cyclic AMP activates PRKACA/PRKACB.
- PRKACA/PRKACB activates TRPV5 by phosphorylation.
- Calcitriol binds VDR.
- VDR induces expression of TRPV5, CALB1 and SLC8A2/SLC8A3/SLC8A1.
- Estradiol-17beta binds ESR1.
- ESR1 induces expression of TRPV5, CALB1, ATP2B1 group (ATP2B1, ATP2B3, ATP2B2, ATP2B4) and SLC8A2/SLC8A3/SLC8A1.
- RAB11A binds TRPV5.
- TRPV5 binds RAB11A.
- KL activates ATP1A2 group (ATP1A2, ATP1A1, ATP1A3, ATP1B4, ATP1B3, ATP1B2, ATP1B1, FXYD2, 118673235 [ATP1A]).
- ATP1A2 group indirectly activates SLC8A2/SLC8A3/SLC8A1.
- KLK1 activates BDKRB2.
- BDKRB2 activates GNAQ.
- GNAQ activates PLCB2 group (PLCB2, PLCB1, PLCB4, PLCB3).
- PLCB2 group activates Diacylglycerol.
- Diacylglycerol activates PRKCA/PRKCB/PRKCG.
- PRKCA/PRKCB/PRKCG activates TRPV5 by phosphorylation.
- KL activates TRPV5.
- Calcium cation binds CALB1.
- Calcium cation dissociates from CALB1.

## Genes
- KLK1 (118649263): kallikrein-1 [K01325; EC 3.4.21.35]
- DNM1 (118667009): dynamin-1 isoform X1 [K01528; EC 3.6.5.5]
- DNM3 (118672890): dynamin-3 isoform X1 [K01528; EC 3.6.5.5]
- FXYD2 (118664255): sodium/potassium-transporting ATPase subunit gamma [K01538]
- ATP1A2 (118673132): sodium/potassium-transporting ATPase subunit alpha-2 [K01539; EC 7.2.2.13]
- 118673235: sodium/potassium-transporting ATPase subunit alpha-4-like [K01539; EC 7.2.2.13]
- ATP1A1 (118673770): sodium/potassium-transporting ATPase subunit alpha-1 [K01539; EC 7.2.2.13]
- ATP1A3 (118674644): sodium/potassium-transporting ATPase subunit alpha-3 isoform X1 [K01539; EC 7.2.2.13]
- ATP1B4 (118653377): protein ATP1B4 [K01540]
- ATP1B3 (118668107): sodium\/potassium-transporting ATPase subunit beta-3 isoform X1 [K01540]
- ATP1B2 (118672304): sodium\/potassium-transporting ATPase subunit beta-2 [K01540]
- ATP1B1 (118673042): sodium\/potassium-transporting ATPase subunit beta-1 [K01540]
- PRKCA (118671569): protein kinase C alpha type isoform X1 [K02677; EC 2.7.11.13]
- BDKRB2 (118660405): B2 bradykinin receptor [K03916]
- PRKACA (118652717): cAMP-dependent protein kinase catalytic subunit alpha [K04345; EC 2.7.11.11]
- PRKACB (118675444): cAMP-dependent protein kinase catalytic subunit beta isoform X1 [K04345; EC 2.7.11.11]
- PTH1R (118668541): parathyroid hormone receptor 1 [K04585]
- GNAS (118662565): guanine nucleotide-binding protein G(s) subunit alpha isoforms XLas isoform X1 [K04632]
- 118663143: neuroendocrine secretory protein 55-like [K04632]
- GNAQ (118667437): guanine nucleotide-binding protein G(q) subunit alpha [K04634]
- 118649234: clathrin light chain A-like [K04644]
- CLTA (118667319): clathrin light chain A isoform X1 [K04644]
- CLTB (118657673): clathrin light chain B isoform X1 [K04645]
- CLTC (118671639): clathrin heavy chain 1 isoform X1 [K04646]
- TRPV5 (118666314): transient receptor potential cation channel subfamily V member 5 [K04974]
- SLC8A2 (118652823): solute carrier family 8 (sodium/calcium exchanger) [K05849]
- SLC8A3 (118657406): solute carrier family 8 (sodium/calcium exchanger) [K05849]
- SLC8A1 (118669067): solute carrier family 8 (sodium/calcium exchanger) [K05849]
- ATP2B1 (118650773): plasma membrane calcium-transporting ATPase 1 isoform X1 [K05850; EC 7.2.2.10]
- ATP2B3 (118654086): plasma membrane calcium-transporting ATPase 3 isoform X1 [K05850; EC 7.2.2.10]
- ATP2B2 (118668061): plasma membrane calcium-transporting ATPase 2 isoform X1 [K05850; EC 7.2.2.10]
- ATP2B4 (118672983): plasma membrane calcium-transporting ATPase 4 isoform X1 [K05850; EC 7.2.2.10]
- PLCB2 (118649794): 1-phosphatidylinositol 4,5-bisphosphate phosphodiesterase beta-2 isoform X1 [K05858; EC 3.1.4.11]
- PLCB1 (118663015): 1-phosphatidylinositol 4,5-bisphosphate phosphodiesterase beta-1 isoform X1 [K05858; EC 3.1.4.11]
- PLCB4 (118663147): 1-phosphatidylinositol 4,5-bisphosphate phosphodiesterase beta-4 isoform X1 [K05858; EC 3.1.4.11]
- PLCB3 (118665361): 1-phosphatidylinositol 4,5-bisphosphate phosphodiesterase beta-3 [K05858; EC 3.1.4.11]
- RAB11A (118654150): ras-related protein Rab-11A isoform X1 [K07904]
- ADCY6 (118650262): adenylate cyclase type 6 isoform X1 [K08046; EC 4.6.1.1]
- ADCY9 (118656939): adenylate cyclase type 9 isoform X1 [K08049; EC 4.6.1.1]
- VDR (118650200): vitamin D3 receptor [K08539]
- ESR1 (118660409): estrogen receptor [K08550]
- AP2A2 (118649066): AP-2 complex subunit alpha-2 isoform X1 [K11824]
- AP2A1 (118655391): AP-2 complex subunit alpha-1 isoform X1 [K11824]
- AP2B1 (118671325): AP-2 complex subunit beta isoform X1 [K11825]
- 118675589: LOW QUALITY PROTEIN: AP-2 complex subunit beta-like [K11825]
- AP2M1 (118677644): AP-2 complex subunit mu isoform X1 [K11826]
- AP2S1 (118652809): AP-2 complex subunit sigma [K11827]
- KL (118651914): klotho [K14756; EC 3.2.1.31]
- CALB1 (118670477): calbindin [K14757]
- PRKCB (118655815): protein kinase C beta type isoform X1 [K19662; EC 2.7.11.13]
- PRKCG (118660957): protein kinase C gamma type [K19663; EC 2.7.11.13]
- DNM2 (118658859): dynamin-2 isoform X1 [K23484; EC 3.6.5.5]
